Sulfur metabolism in Formosa agariphila KMM 3901 type strain KMM 3901
Subsystem of EMBL GEMs Formosa agariphila KMM 3901 type strain KMM 3901, a genome-scale metabolic model of Formosa agariphila KMM 3901 type strain KMM 3901. It holds 3 reactions and 1 gene.
The model file names no subsystems; reactions are grouped by the subsystem or pathway that their identifiers have in BiGG, VMH, KEGG or MetaCyc, so a group may be only a fragment of its pathway.

1. FMNH2 dependent monooxygenase (FDMOtau)
   Reduced FMN + O2 + Taurine => Aminoacetaldehyde + FMN + H+ + H2O + Sulfite  (cytosol)

2. Aminoacetaldehyde oxidation (ALDD31)
   Aminoacetaldehyde + H2O + NAD+ => Glycine + 2 H+ + NADH  (cytosol)
   Genes: WP_038531453.1

3. Sulfite reductase (menaquinol) periplasmic (SULR2pp)
   3 Menaquinol 8 [cytosol] + 2 H+ [periplasm] + Sulfite [periplasm] => 3 Menaquinone 8 [cytosol] + 3 H2O [periplasm] + Hydrogen sulfide [periplasm]